Selenocysteinyl-tRNA(Sec) biosynthesis in Thiobacillus denitrificans

Class: Aminoacyl-tRNA biosynthesis. Proteins placed by automatic annotation (unreviewed entries).

Sub-pathway: L-seryl-tRNA(Sec) from L-serine and tRNA(Sec)
Step 1 of 1: serine--tRNA ligase (EC 6.1.1.11). Genes: serS (ABW22_11635, A0A106BLJ5)
  tRNA(Ser) + L-serine + ATP = L-seryl-tRNA(Ser) + AMP + diphosphate + H(+) [RHEA:12292]
  tRNA(Sec) + L-serine + ATP = L-seryl-tRNA(Sec) + AMP + diphosphate + H(+) [RHEA:42580]
